7,8-dihydroneopterin triphosphate biosynthesis in Puia dinghuensis

Class: Cofactor biosynthesis. Proteins placed by automatic annotation (unreviewed entries).

Sub-pathway: 7,8-dihydroneopterin triphosphate from GTP
Step 1 of 1: GTP cyclohydrolase I (EC 3.5.4.16). Genes: folE (GCM10011511_53200, A0A8J2UIE3)
  GTP + H2O = 7,8-dihydroneopterin 3'-triphosphate + formate + H(+) [RHEA:17473]
